Protein biosynthesis > organelle machinery > mitochondrial ribosome > large ribosomal subunit proteome > component mtRPL15
Oropetium thomaeum, MapMan bin assignment (PLAZA 5.0)

Identifier: 17.7.1.1.14
Parent bin: Protein biosynthesis > organelle machinery > mitochondrial ribosome > large ribosomal subunit proteome

Genes assigned to this bin (1):
- Ot_Chr3_g22922
